A KEGG organism pathway
Organism: Shigella sonnei Ss046 (Prokaryotes > Bacteria > Enterobacteria > Shigella)
Projected from a reference pathway through KEGG orthologs, so not all of it need apply to this organism.

Reaction sequence 1 (genes listed for only part of it):
1) Tetrahydrofolate <=> 5,10-Methylenetetrahydrofolate. 5,10-Methylenetetrahydrofolate + Glycine + H2O <=> Tetrahydrofolate + L-Serine (R00945, EC 2.1.2.1). Catalysed by glycine hydroxymethyltransferase: glyA (SSON_2634).
2) 5,10-Methylenetetrahydrofolate <=> 5,10-Methenyltetrahydrofolate. 5,10-Methylenetetrahydrofolate + NADP+ <=> 5,10-Methenyltetrahydrofolate + NADPH (R01220, EC 1.5.1.5). Catalysed by methylenetetrahydrofolate dehydrogenase (NADP+) / methenyltetrahydrofolate cyclohydrolase: folD (SSON_0489).
3) 5,10-Methenyltetrahydrofolate <=> 10-Formyltetrahydrofolate. 5,10-Methenyltetrahydrofolate + H2O <=> 10-Formyltetrahydrofolate + H+ (R01655, EC 3.5.4.9). Catalysed by methylenetetrahydrofolate dehydrogenase (NADP+) / methenyltetrahydrofolate cyclohydrolase: folD.
4) 10-Formyltetrahydrofolate <=> Tetrahydrofolate. Reaction R00943. No gene is listed for this step.

Further reactions:
5-Methyltetrahydrofolate <=> Tetrahydrofolate. 5-Methyltetrahydrofolate + L-Homocysteine <=> Tetrahydrofolate + L-Methionine (R00946, EC 2.1.1.13). Catalysed by 5-methyltetrahydrofolate--homocysteine methyltransferase: metH (SSON_4190).
Tetrahydrofolate <=> 5,10-Methylenetetrahydrofolate. [Protein]-S8-aminomethyldihydrolipoyllysine + Tetrahydrofolate <=> Dihydrolipoylprotein + 5,10-Methylenetetrahydrofolate + Ammonia (R04125, EC 2.1.2.10). Catalysed by glycine cleavage system T protein (aminomethyltransferase): gcvT (SSON_3058).
5,10-Methylenetetrahydrofolate <=> Dihydrofolate. dUMP + 5,10-Methylenetetrahydrofolate <=> Dihydrofolate + dTMP (R02101, EC 2.1.1.45). Catalysed by thymidylate synthase: thyA (SSON_2984).
Dihydrofolate <=> Tetrahydrofolate. Tetrahydrofolate + NAD+ <=> Dihydrofolate + NADH + H+ (R00936, EC 1.5.1.3). Catalysed by dihydrofolate reductase: folA (SSON_0056); dihydromonapterin reductase / dihydrofolate reductase: ydgB (SSON_1554).
Dihydrofolate <=> Tetrahydrofolate. Tetrahydrofolate + NADP+ <=> Dihydrofolate + NADPH + H+ (R00939, EC 1.5.1.3). Catalysed by dihydrofolate reductase: folA; dihydromonapterin reductase / dihydrofolate reductase: ydgB.
5,10-Methylenetetrahydrofolate => 5-Methyltetrahydrofolate. 5-Methyltetrahydrofolate + NAD+ <=> 5,10-Methylenetetrahydrofolate + NADH + H+ (R07168, EC 1.5.1.54). Catalysed by methylenetetrahydrofolate reductase (NADH): metF (SSON_4115).
5,10-Methenyltetrahydrofolate => Folinic acid. Folinic acid <=> 5,10-Methenyltetrahydrofolate + H2O (R02300, EC 2.1.2.10). Catalysed by glycine cleavage system T protein (aminomethyltransferase): gcvT.
Folinic acid => 5,10-Methenyltetrahydrofolate. ATP + Folinic acid + H+ <=> ADP + Orthophosphate + 5,10-Methenyltetrahydrofolate (R02301, EC 6.3.3.2). Catalysed by 5-formyltetrahydrofolate cyclo-ligase: ygfA (SSON_3064).
5,10-Methenyltetrahydrofolate => Tetrahydrofolate. 5'-Phosphoribosylglycinamide + 5,10-Methenyltetrahydrofolate + H2O <=> 5'-Phosphoribosyl-N-formylglycinamide + Tetrahydrofolate (R04326, EC 2.1.2.2). Catalysed by phosphoribosylglycinamide formyltransferase 1: purN (SSON_2582).
10-Formyltetrahydrofolate => Tetrahydrofolate. 10-Formyltetrahydrofolate + H2O <=> Formate + Tetrahydrofolate (R00944, EC 3.5.1.10). Catalysed by formyltetrahydrofolate deformylase: purU (SSON_1947).
10-Formyltetrahydrofolate => Tetrahydrofolate. L-Methionyl-tRNA + 10-Formyltetrahydrofolate <=> Tetrahydrofolate + N-Formylmethionyl-tRNA (R03940, EC 2.1.2.9). Catalysed by methionyl-tRNA formyltransferase: fmt (SSON_3428).
10-Formyltetrahydrofolate <=> Tetrahydrofolate. 10-Formyltetrahydrofolate + 5'-Phosphoribosylglycinamide <=> Tetrahydrofolate + 5'-Phosphoribosyl-N-formylglycinamide (R04325, EC 2.1.2.2). Catalysed by phosphoribosylglycinamide formyltransferase 1: purN.
10-Formyltetrahydrofolate <=> Tetrahydrofolate. 10-Formyltetrahydrofolate + 1-(5'-Phosphoribosyl)-5-amino-4-imidazolecarboxamide <=> Tetrahydrofolate + 1-(5'-Phosphoribosyl)-5-formamido-4-imidazolecarboxamide (R04560, EC 2.1.2.3). Catalysed by phosphoribosylaminoimidazolecarboxamide formyltransferase / IMP cyclohydrolase: purH (SSON_4179).
Folate => Tetrahydrofolate. Tetrahydrofolate + 2 NAD+ <=> Folate + 2 NADH + 2 H+ (R00937, EC 1.5.1.3). Catalysed by dihydrofolate reductase: folA.
Folate => Tetrahydrofolate. Tetrahydrofolate + 2 NADP+ <=> Folate + 2 NADPH + 2 H+ (R00940, EC 1.5.1.3). Catalysed by dihydrofolate reductase: folA.
Folate <=> Dihydrofolate. Dihydrofolate + NAD+ <=> Folate + NADH + H+ (R02235, EC 1.5.1.3). Catalysed by dihydrofolate reductase: folA.
Folate <=> Dihydrofolate. Dihydrofolate + NADP+ <=> Folate + NADPH + H+ (R02236, EC 1.5.1.3). Catalysed by dihydrofolate reductase: folA.

The pathway described above: One carbon pool by folate - Shigella sonnei Ss046
KEGG pathway ssn00670
Class: Metabolism > Metabolism of cofactors and vitamins

Modules complete in this genome:
Tetrahydrofolate biosynthesis, GTP => THF (M00126)
Glycine cleavage system (M00621)
